A KEGG organism pathway
Organism: Chionomys nivalis (European snow vole) (Eukaryotes > Animals > Mammals > Rodents)
The steps and any description are KEGG's general ones. This genome's genes are matched to them by orthology.
Only part of this genome's gene assignments is listed here.

[Interactions and regulation (reference wiring, genes placed by orthology)]
  Prnp changes state to Prnp.
  Prnp binds Ncam2/Ncam1 and Lamc1.
  Prnp activates Fyn.
  Prnp indirectly activates 130878234 [SOD1].
  Prnp indirectly inhibits Bax.
  3',5'-Cyclic AMP activates Prkaca/Prkacb.
  Prnp binds Hspa5.
  Calcium cation activates Ppp3cb group (Ppp3cb, Ppp3cc, Ppp3ca, Ppp3r1, Ppp3r2).
  Ppp3cb group activates Bad by dephosphorylation.
  Prnp inhibits Hspa5.
  Prnp indirectly activates Ryr1/Ryr2/Ryr3 and Itpr1/Itpr2.
  Hspa5 inhibits Eif2ak3.
  Eif2ak3 activates Eif2s1.
  Eif2s1 activates Atf4.
  Atf4 induces expression of Ddit3.
  Prnp inhibits Cacna1b group (Cacna1b, Cacna1c, Cacna1d, Cacna1f, Cacna1s).
  Prnp inhibits the complex of Psma6 group (Psma6, Psma2, Psma4, Psma7, Psma8, Psma5, Psma1, Psma3, Psmb6, Psmb7, Psmb3, Psmb2, Psmb5, Psmb1, Psmb4, 130880020 [PSMA4], 130887071 [PSMA5], 130874790 [PSMA1], 130889533 [PSMA3], 130884066 [PSMB3], 130880297 [PSMB1]) + Psmc2 group (Psmc2, Psmc1, Psmc6, Psmc3, Psmd2, Psmd1, Psmd3, Psmd12, Psmd11, Psmd6, Psmd7, Psmd13, Psmd4, Psmd14, Psmd8, Adrm1, Sem1, 130887920 [PSMC1], 130871636 [PSMD7]).
  Apaf1 activates Casp9.
  Casp9 activates Casp3.
  130879326 [CYC] activates Casp9.
  Prnp changes state to Prnp.
  Prnp changes state to Prnp.
  Prnp indirectly activates Notch1.
  Prnp activates Cav1/Cav2/Cav3.
  Cav1/Cav2/Cav3 activates Fyn.
  Fyn activates Pik3ca group (Pik3ca, Pik3cb, Pik3cd, Pik3r2, Pik3r3, Pik3r1).
  Pik3ca group activates Prkcd.
  Prkcd activates the complex of Cybb + 130863597 [CYBA] + Ncf2 + Rac1/Rac2 + Ncf4.
  The complex of Cybb + 130863597 [CYBA] + Ncf2 + Rac1/Rac2 + Ncf4 activates Mapk1/Mapk3.
  The complex of Cybb + 130863597 [CYBA] + Ncf2 + Rac1/Rac2 + Ncf4 activates Hydrogen peroxide/Superoxide.
  Mapk1/Mapk3 activates Creb1 group (Creb1, Atf2, Atf4, Creb3l2, Creb3l1, Creb3, Creb3l4, Creb5, Atf6b, 130876082 [CREB3], 130876108 [CREB3]).
  Prnp activates Gsk3b and Csnk2b.
  Csnk2b inhibits Kif5c group (Kif5c, Kif5a, Kif5b, Klc3, Klc2, Klc1, Klc4) by phosphorylation.
  Gsk3b inhibits Kif5c group by phosphorylation.

[Genes]
  Sdha (130887599): succinate dehydrogenase (ubiquinone) flavoprotein subunit [K00234; EC 1.3.5.1]
  Sdhb (130884155): succinate dehydrogenase (ubiquinone) iron-sulfur subunit [K00235; EC 1.3.5.1]
  Sdhc (130874567): succinate dehydrogenase (ubiquinone) cytochrome b560 subunit [K00236]
  Sdhd (130872583): succinate dehydrogenase (ubiquinone) membrane anchor subunit [K00237]
  130888576: ubiquinol-cytochrome c reductase cytochrome c1 subunit [K00413]
  130873895: ubiquinol-cytochrome c reductase core subunit 1 [K00414]
  130880447: ubiquinol-cytochrome c reductase core subunit 2 [K00415]
  130883686: ubiquinol-cytochrome c reductase subunit 6 [K00416]
  130877804: cytochrome b-c1 complex subunit 8 [K00418]
  130875523: ubiquinol-cytochrome c reductase subunit 9 [K00419]
  Pik3ca (130865845): phosphatidylinositol-4,5-bisphosphate 3-kinase catalytic subunit alpha/beta/delta [K00922; EC 2.7.1.153]
  Pik3cb (130873443): phosphatidylinositol-4,5-bisphosphate 3-kinase catalytic subunit alpha/beta/delta [K00922; EC 2.7.1.153]
  Pik3cd (130883854): phosphatidylinositol-4,5-bisphosphate 3-kinase catalytic subunit alpha/beta/delta [K00922; EC 2.7.1.153]
  Apaf1 (130866557): apoptotic protease-activating factor [K02084]
  130881762: F-type H+-transporting ATPase subunit b [K02127]
  Atp5pb (130889769): F-type H+-transporting ATPase subunit b [K02127]
  130863544: ATP synthase F(0) complex subunit C1, mitochondrial-like [K02128]
  130861895: F-type H+-transporting ATPase subunit alpha [K02132]
  Atp5f1a (130886871): F-type H+-transporting ATPase subunit alpha [K02132]
  Atp5f1b (130866556): F-type H+-transporting ATPase subunit beta [K02133; EC 7.1.2.2]
  Atp5f1d (130875375): F-type H+-transporting ATPase subunit delta [K02134]
  130869511: F-type H+-transporting ATPase subunit epsilon [K02135]
  Atp5f1e (130881767): F-type H+-transporting ATPase subunit epsilon [K02135]
  130885900: F-type H+-transporting ATPase subunit gamma [K02136]
  Atp5po (130872278): F-type H+-transporting ATPase subunit O [K02137]
  Atp5pd (130877945): F-type H+-transporting ATPase subunit d [K02138]
  Bad (130879614): Bcl-2-antagonist of cell death [K02158]
  Bax (130868963): apoptosis regulator BAX [K02159]
  Casp3 (130863228): caspase 3 [K02187; EC 3.4.22.56]
  Notch1 (130864490): Notch 1 [K02599]
  Pik3r2 (130862594): phosphoinositide-3-kinase regulatory subunit alpha/beta/delta [K02649]
  Pik3r3 (130883455): phosphoinositide-3-kinase regulatory subunit alpha/beta/delta [K02649]
  Pik3r1 (130887180): phosphoinositide-3-kinase regulatory subunit alpha/beta/delta [K02649]
  130874790: 20S proteasome subunit alpha 6 [K02725; EC 3.4.25.1]
  Psma1 (130879492): 20S proteasome subunit alpha 6 [K02725; EC 3.4.25.1]
  Psma2 (130885744): 20S proteasome subunit alpha 2 [K02726; EC 3.4.25.1]
  Psma3 (130883109): 20S proteasome subunit alpha 7 [K02727; EC 3.4.25.1]
  130889533: 20S proteasome subunit alpha 7 [K02727; EC 3.4.25.1]
  Psma4 (130873668): 20S proteasome subunit alpha 3 [K02728; EC 3.4.25.1]
  130880020: 20S proteasome subunit alpha 3 [K02728; EC 3.4.25.1]
  130887071: 20S proteasome subunit alpha 5 [K02729; EC 3.4.25.1]
  Psma5 (130889872): 20S proteasome subunit alpha 5 [K02729; EC 3.4.25.1]
  Psma6 (130882517): 20S proteasome subunit alpha 1 [K02730; EC 3.4.25.1]
  Psma7 (130881143): 20S proteasome subunit alpha 4 [K02731; EC 3.4.25.1]
  Psma8 (130886909): 20S proteasome subunit alpha 4 [K02731; EC 3.4.25.1]
  Psmb1 (130869960): 20S proteasome subunit beta 6 [K02732; EC 3.4.25.1]
  130880297: 20S proteasome subunit beta 6 [K02732; EC 3.4.25.1]
  Psmb2 (130883730): 20S proteasome subunit beta 4 [K02734; EC 3.4.25.1]
  Psmb3 (130877888): proteasome subunit beta type-3 [K02735; EC 3.4.25.1]
  130884066: proteasome subunit beta type-3-like [K02735; EC 3.4.25.1]
  Psmb4 (130889716): 20S proteasome subunit beta 7 [K02736; EC 3.4.25.1]
  Psmb5 (130884889): 20S proteasome subunit beta 5 [K02737; EC 3.4.25.1]
  Psmb6 (130877849): 20S proteasome subunit beta 1 [K02738; EC 3.4.25.1]
  Psmb7 (130864448): 20S proteasome subunit beta 2 [K02739; EC 3.4.25.1]
  Psmd2 (130871147): 26S proteasome regulatory subunit N1 [K03028]
  Psmd4 (130889308): 26S proteasome regulatory subunit N10 [K03029]
  Psmd14 (130864689): 26S proteasome regulatory subunit N11 [K03030]
  Psmd8 (130869602): 26S proteasome regulatory subunit N12 [K03031]
  Psmd1 (130869977): 26S proteasome regulatory subunit N2 [K03032]
  Psmd3 (130878138): 26S proteasome regulatory subunit N3 [K03033]
  Psmd12 (130877872): 26S proteasome regulatory subunit N5 [K03035]
  Psmd11 (130877883): 26S proteasome regulatory subunit N6 [K03036]
  Psmd6 (130875214): 26S proteasome regulatory subunit N7 [K03037]
  Psmd7 (130863964): 26S proteasome regulatory subunit N8 [K03038]
  130871636: 26S proteasome regulatory subunit N8 [K03038]
  Psmd13 (130880186): 26S proteasome regulatory subunit N9 [K03039]
  Psmc2 (130867054): 26S proteasome regulatory subunit T1 [K03061]
  Psmc1 (130882972): 26S proteasome regulatory subunit T2 [K03062]
  130887920: 26S proteasome regulatory subunit T2 [K03062]
  Psmc6 (130885321): 26S proteasome regulatory subunit T4 [K03064]
  Psmc3 (130881306): 26S proteasome regulatory subunit T5 [K03065]
  Gsk3b (130871057): glycogen synthase kinase 3 beta [K03083; EC 2.7.11.26]
  Csnk2b (130862174): casein kinase II subunit beta [K03115]
  Tnf (130862300): tumor necrosis factor superfamily, member 2 [K03156]
  Eif2s1 (130882343): translation initiation factor 2 subunit 1 [K03237]
  130862456: heat shock 70 kDa protein 1-like [K03283]
  Ndufs1 (130866539): NADH dehydrogenase (ubiquinone) Fe-S protein 1 [K03934; EC 7.1.1.2]
  Ndufs2 (130875192): NADH dehydrogenase (ubiquinone) Fe-S protein 2 [K03935; EC 7.1.1.2]
  Ndufs3 (130881134): NADH dehydrogenase (ubiquinone) Fe-S protein 3 [K03936; EC 7.1.1.2]
  Ndufs4 (130887432): NADH dehydrogenase (ubiquinone) Fe-S protein 4 [K03937]
  Ndufs6 (130887369): NADH dehydrogenase (ubiquinone) Fe-S protein 6 [K03939]
  130867940: NADH dehydrogenase (ubiquinone) Fe-S protein 8 [K03941; EC 7.1.1.2]
  Ndufs8 (130879636): NADH dehydrogenase (ubiquinone) Fe-S protein 8 [K03941; EC 7.1.1.2]
  Ndufv1 (130880721): NADH dehydrogenase (ubiquinone) flavoprotein 1 [K03942; EC 7.1.1.2]
  Ndufv2 (130870482): NADH dehydrogenase (ubiquinone) flavoprotein 2 [K03943; EC 7.1.1.2]
  Ndufv3 (130862353): NADH dehydrogenase (ubiquinone) flavoprotein 3 [K03944]
  Ndufa1 (130867671): NADH dehydrogenase (ubiquinone) 1 alpha subcomplex subunit 1 [K03945]
  130875046: NADH dehydrogenase (ubiquinone) 1 alpha subcomplex subunit 1 [K03945]
  Ndufa2 (130886596): NADH dehydrogenase (ubiquinone) 1 alpha subcomplex subunit 2 [K03946]
  130866605: NADH dehydrogenase [ubiquinone] 1 alpha subcomplex subunit 5-like [K03949]
  Ndufa6 (130888378): NADH dehydrogenase (ubiquinone) 1 alpha subcomplex subunit 6 [K03950]
  Ndufa8 (130864636): NADH dehydrogenase (ubiquinone) 1 alpha subcomplex subunit 8 [K03952]
  Ndufa9 (130877352): NADH dehydrogenase (ubiquinone) 1 alpha subcomplex subunit 9 [K03953]
  130867437: NADH dehydrogenase (ubiquinone) 1 alpha subcomplex subunit 10 [K03954]
  Ndufa10 (130869413): NADH dehydrogenase (ubiquinone) 1 alpha subcomplex subunit 10 [K03954]
  Ndufab1 (130880801): acyl carrier protein, mitochondrial [K03955]
  Ndufb2 (130878752): NADH dehydrogenase (ubiquinone) 1 beta subcomplex subunit 2 [K03958]
  Ndufb3 (130866801): NADH dehydrogenase (ubiquinone) 1 beta subcomplex subunit 3 [K03959]
  Ndufb5 (130866062): NADH dehydrogenase (ubiquinone) 1 beta subcomplex subunit 5 [K03961]
  130867618: NADH dehydrogenase (ubiquinone) 1 beta subcomplex subunit 5 [K03961]
  Ndufb7 (130863486): NADH dehydrogenase (ubiquinone) 1 beta subcomplex subunit 7 [K03963]
  Ndufb8 (130879349): NADH dehydrogenase (ubiquinone) 1 beta subcomplex subunit 8 [K03964]
  Ndufb9 (130888356): NADH dehydrogenase (ubiquinone) 1 beta subcomplex subunit 9 [K03965]
  Ndufb10 (130878730): NADH dehydrogenase (ubiquinone) 1 beta subcomplex subunit 10 [K03966]
  130885142: NADH dehydrogenase (ubiquinone) 1 beta subcomplex subunit 10 [K03966]
  Ndufc1 (130865876): NADH dehydrogenase (ubiquinone) 1 subunit C1 [K03967]
  C1qa (130883964): complement C1q subcomponent subunit A [K03986]
  C1qb (130883967): complement C1q subcomponent subunit B [K03987]
  130864485: complement component 5 [K03994]
  C6 (130887380): complement component 6 [K03995]
  C7 (130887506): complement component 7 [K03996]
  C8a (130884206): complement component 8 subunit alpha [K03997]
  C8b (130884211): complement component 8 subunit beta [K03998]
  C8g (130864768): complement component 8 subunit gamma [K03999]
  C9 (130887131): complement component 9 [K04000]
  Prkaca (130863702): protein kinase A [K04345; EC 2.7.11.11]
  Prkacb (130889394): protein kinase A [K04345; EC 2.7.11.11]
  Ppp3cb (130884637): serine/threonine-protein phosphatase 2B catalytic subunit [K04348; EC 3.1.3.16]
  Ppp3cc (130884848): serine/threonine-protein phosphatase 2B catalytic subunit [K04348; EC 3.1.3.16]
  Ppp3ca (130889384): serine/threonine-protein phosphatase 2B catalytic subunit [K04348; EC 3.1.3.16]
  Mapk1 (130870805): mitogen-activated protein kinase 1/3 [K04371; EC 2.7.11.24]
  Mapk3 (130879475): mitogen-activated protein kinase 1/3 [K04371; EC 2.7.11.24]
  Atf4 (130888772): cyclic AMP-dependent transcription factor ATF-4 [K04374]
  Rac1 (130871553): Ras-related C3 botulinum toxin substrate 1 [K04392]
  Casp9 (130884252): caspase 9 [K04399; EC 3.4.22.62]
  Mapk8 (130874297): mitogen-activated protein kinase 8/9/10 (c-Jun N-terminal kinase) [K04440; EC 2.7.11.24]
  Mapk10 (130875479): mitogen-activated protein kinase 8/9/10 (c-Jun N-terminal kinase) [K04440; EC 2.7.11.24]
  Mapk9 (130876768): mitogen-activated protein kinase 8/9/10 (c-Jun N-terminal kinase) [K04440; EC 2.7.11.24]
  Mapk12 (130888470): p38 MAP kinase [K04441; EC 2.7.11.24]
  Mapk11 (130888694): p38 MAP kinase [K04441; EC 2.7.11.24]
  Mapk14 (130890476): p38 MAP kinase [K04441; EC 2.7.11.24]
  Mapk13 (130890636): p38 MAP kinase [K04441; EC 2.7.11.24]
  Atf2 (130864646): cyclic AMP-dependent transcription factor ATF-2 [K04450]
  Ddit3 (130866309): DNA damage-inducible transcript 3 [K04452]
  Il1b (130881861): interleukin 1 beta [K04519]
  130878234: superoxide dismutase [Cu-Zn] [K04565; EC 1.15.1.1]
  Cacna1b (130864501): voltage-dependent calcium channel N type alpha-1B [K04849]
  Cacna1c (130876870): voltage-dependent calcium channel L type alpha-1C [K04850]
  Cacna1d (130875164): voltage-dependent calcium channel L type alpha-1D [K04851]
  Cacna1f (130868045): voltage-dependent calcium channel L type alpha-1F [K04853]
  Cacna1s (130874212): voltage-dependent calcium channel L type alpha-1S [K04857]
  Itpr1 (130869356): inositol 1,4,5-triphosphate receptor type 1 [K04958]
  Itpr2 (130888731): inositol 1,4,5-triphosphate receptor type 2 [K04959]
  Ryr1 (130869337): ryanodine receptor 1 [K04961]
  Ryr2 (130885951): ryanodine receptor 2 [K04962]
  Ryr3 (130881122): ryanodine receptor 3 [K04963]
  Grin1 (130864812): glutamate receptor ionotropic, NMDA 1 [K05208]
  Grin2a (130876900): glutamate receptor ionotropic, NMDA 2A [K05209]
  Grin2c (130876809): glutamate receptor ionotropic, NMDA 2C [K05211]
  Grin2d (130868909): glutamate receptor ionotropic, NMDA 2D [K05212]
  Grin3b (130875724): glutamate receptor ionotropic, NMDA 3B [K05214]
  Il6 (130887863): interleukin 6 [K05405]
  Prnp (130881992): prion protein [K05634]
  Lamc1 (130874389): laminin, gamma 1 [K05635]
  Fyn (130890613): tyrosine-protein kinase Fyn [K05703; EC 2.7.10.2]
  Vdac1 (130878241): voltage-dependent anion channel protein 1 [K05862]
  130876349: ADP/ATP translocase 2-like [K05863]
  Creb1 (130864321): cyclic AMP-responsive element-binding protein 1 [K05870]
  Prkcd (130874379): novel protein kinase C delta type [K06068; EC 2.7.11.13]
  Ppp3r1 (130875918): serine/threonine-protein phosphatase 2B regulatory subunit [K06268]
  Ppp3r2 (130888193): serine/threonine-protein phosphatase 2B regulatory subunit [K06268]
  Cav1 (130886855): caveolin 1 [K06278]
  Ncam2 (130871775): neural cell adhesion molecule [K06491]
  Ncam1 (130872708): neural cell adhesion molecule [K06491]
  Adrm1 (130880936): 26S proteasome regulatory subunit N13 [K06691]
  130886734: tubulin alpha-3 chain-like [K07374]
  Tuba1a (130888548): tubulin alpha-1A chain [K07374]
  Tubb3 (130863318): tubulin beta [K07375]
  Tubb4b (130864466): tubulin beta [K07375]
  130869618: tubulin beta [K07375]
  Tubb4a (130875510): tubulin beta [K07375]
  Tubb1 (130881374): tubulin beta [K07375]
  Tubb2a (130885493): tubulin beta [K07375]
  130885652: tubulin beta [K07375]
  Tubb6 (130886487): tubulin beta [K07375]
  Tubb (130890563): tubulin beta [K07375]
  Rac2 (130888627): Ras-related C3 botulinum toxin substrate 2 [K07860]
  130863597: cytochrome b-245, alpha polypeptide [K08009]
  Ncf2 (130874509): neutrophil cytosolic factor 2 [K08010]
  Ncf4 (130888783): neutrophil cytosolic factor 4 [K08012]
  130879326: cytochrome c-like [K08738]
  Eif2ak3 (130879432): eukaryotic translation initiation factor 2-alpha kinase 3 [K08860; EC 2.7.11.1]
  Creb5 (130879277): cyclic AMP-responsive element-binding protein 5 [K09047]
  130876082: cyclic AMP-responsive element-binding protein 3 [K09048]
  130876108: cyclic AMP-responsive element-binding protein 3 [K09048]
  Creb3l2 (130879071): cyclic AMP-responsive element-binding protein 3 [K09048]
  Creb3l1 (130881356): cyclic AMP-responsive element-binding protein 3 [K09048]
  Creb3 (130888190): cyclic AMP-responsive element-binding protein 3 [K09048]
  Creb3l4 (130889670): cyclic AMP-responsive element-binding protein 3 [K09048]
  Atf6b (130862206): cyclic AMP-dependent transcription factor ATF-6 beta [K09049]
  Hspa5 (130864438): endoplasmic reticulum chaperone BiP [K09490; EC 5.6.1.10]
  Ppif (130874696): peptidyl-prolyl isomerase F (cyclophilin D) [K09565; EC 5.2.1.8]
  Kif5c (130864394): kinesin family member 5 (plus-end-directed kinesin ATPase) [K10396; EC 5.6.1.3]
  Kif5a (130866311): kinesin family member 5 (plus-end-directed kinesin ATPase) [K10396; EC 5.6.1.3]
  Kif5b (130885482): kinesin family member 5 (plus-end-directed kinesin ATPase) [K10396; EC 5.6.1.3]
  Klc3 (130869986): kinesin light chain [K10407]
  Klc2 (130879330): kinesin light chain [K10407]
  Klc1 (130882381): kinesin light chain [K10407]
  Klc4 (130890528): kinesin light chain [K10407]
  Sem1 (130878552): 26 proteasome complex subunit DSS1 [K10881]
  Ndufb11 (130867947): NADH dehydrogenase (ubiquinone) 1 beta subcomplex subunit 11 [K11351]
  Ndufa12 (130866525): NADH dehydrogenase (ubiquinone) 1 alpha subcomplex subunit 12 [K11352]
  Ndufa13 (130862790): NADH dehydrogenase (ubiquinone) 1 alpha subcomplex subunit 13 [K11353]
  Ccl5 (130878476): C-C motif chemokine 5 [K12499]
  Cav2 (130886743): caveolin 2 [K12958]
  Cav3 (130880958): caveolin 3 [K12959]
  Vdac2 (130884660): voltage-dependent anion channel protein 2 [K15040]
  Vdac3 (130862787): voltage-dependent anion channel protein 3 [K15041]
  Mcu (130862366): calcium uniporter protein, mitochondrial [K20858]
  Cybb (130868159): NADPH oxidase 2 [K21421; EC 1.-.-.-]

This pathway is Prion disease - Chionomys nivalis (European snow vole).
KEGG pathway cnl05020
Class: Human Diseases > Neurodegenerative disease
